ecModel_batch_curated (Yeast-Species-GEMs, ec_Dekkera_bruxellensis_GEM): Reactions with no subsystem (part 6 of 17)
Organism: Brettanomyces bruxellensis
3295 reactions and 604 genes.

reaction | equation | compartment | EC | gene rule | PMID
phosphatidylethanolamine (1-16:0, 2-16:1) [endoplasmic reticulum membrane] SLIME rxn | phosphatidylethanolamine (1-16:0, 2-16:1) [endoplasmic reticulum membrane] -> 0.689954 phosphatidylethanolamine backbone [endoplasmic reticulum membrane] + 0.256429 C16:0 chain [cytoplasm] + 0.254413 C16:1 chain [cytoplasm] | several | - | - | -
phosphatidylethanolamine transport, ER membrane-cytoplasm | phosphatidylethanolamine backbone [endoplasmic reticulum membrane] -> phosphatidylethanolamine backbone [cytoplasm] | several | - | - | -
phosphatidylethanolamine transport, ER membrane-cytoplasm (reversible) | phosphatidylethanolamine backbone [cytoplasm] -> phosphatidylethanolamine backbone [endoplasmic reticulum membrane] | several | - | - | -
phosphatidylethanolamine (1-16:0, 2-16:1) transport, ER membrane-lipid particle | phosphatidylethanolamine (1-16:0, 2-16:1) [endoplasmic reticulum membrane] -> phosphatidylethanolamine (1-16:0, 2-16:1) [lipid particle] | several | - | - | -
phosphatidylethanolamine (1-16:0, 2-16:1) transport, ER membrane-lipid particle (reversible) | phosphatidylethanolamine (1-16:0, 2-16:1) [lipid particle] -> phosphatidylethanolamine (1-16:0, 2-16:1) [endoplasmic reticulum membrane] | several | - | - | -
phosphatidylethanolamine (1-16:0, 2-16:1) transport, mitochondrial membrane-ER membrane (reversible) | phosphatidylethanolamine (1-16:0, 2-16:1) [endoplasmic reticulum membrane] -> phosphatidylethanolamine (1-16:0, 2-16:1) [mitochondrial membrane] | several | - | - | -
phosphatidylethanolamine (1-16:0, 2-16:1) transport, mitochondrial membrane-ER membrane | phosphatidylethanolamine (1-16:0, 2-16:1) [mitochondrial membrane] -> phosphatidylethanolamine (1-16:0, 2-16:1) [endoplasmic reticulum membrane] | several | - | - | -
phosphatidylethanolamine (1-16:0, 2-16:1) transport, vacuolar membrane-ER membrane (reversible) | phosphatidylethanolamine (1-16:0, 2-16:1) [endoplasmic reticulum membrane] -> phosphatidylethanolamine (1-16:0, 2-16:1) [vacuolar membrane] | several | - | - | -
phosphatidylethanolamine (1-16:0, 2-16:1) transport, vacuolar membrane-ER membrane | phosphatidylethanolamine (1-16:0, 2-16:1) [vacuolar membrane] -> phosphatidylethanolamine (1-16:0, 2-16:1) [endoplasmic reticulum membrane] | several | - | - | -
phosphatidylethanolamine (1-16:0, 2-16:1) transport, ER membrane-cell envelope (arm) | phosphatidylethanolamine (1-16:0, 2-16:1) -> pmet_r_3885 | endoplasmic reticulum membrane | - | A0A3F2Y2Y9_DEKBR or A0A3F2XZV2_DEKBR or A0A3F2XZY8_DEKBR | -
phosphatidylethanolamine (1-16:0, 2-16:1) transport, ER membrane-cell envelope (No1) | 3.5162e-11 prot_A0A3F2Y2Y9 [cytoplasm] + pmet_r_3885 [endoplasmic reticulum membrane] -> phosphatidylethanolamine (1-16:0, 2-16:1) [cell envelope] | several | - | A0A3F2Y2Y9_DEKBR | -
phosphatidylethanolamine (1-16:0, 2-16:1) transport, ER membrane-cell envelope (reversible) (arm) | phosphatidylethanolamine (1-16:0, 2-16:1) -> pmet_r_3885_REV | cell envelope | - | A0A3F2Y2Y9_DEKBR or A0A3F2XZV2_DEKBR or A0A3F2XZY8_DEKBR | -
phosphatidylethanolamine (1-16:0, 2-16:1) transport, ER membrane-cell envelope (reversible) (No1) | 3.5162e-11 prot_A0A3F2Y2Y9 [cytoplasm] + pmet_r_3885_REV [cell envelope] -> phosphatidylethanolamine (1-16:0, 2-16:1) [endoplasmic reticulum membrane] | several | - | A0A3F2Y2Y9_DEKBR | -
phosphatidylethanolamine (1-16:0, 2-16:1) transport, Golgi membrane-ER membrane (reversible) (arm) | phosphatidylethanolamine (1-16:0, 2-16:1) -> pmet_r_3821_REV | endoplasmic reticulum membrane | - | A0A3F2Y2Y9_DEKBR or A0A3F2XZV2_DEKBR or A0A3F2XZY8_DEKBR | -
phosphatidylethanolamine (1-16:0, 2-16:1) transport, Golgi membrane-ER membrane (reversible) (No1) | 3.5162e-11 prot_A0A3F2Y2Y9 [cytoplasm] + pmet_r_3821_REV [endoplasmic reticulum membrane] -> phosphatidylethanolamine (1-16:0, 2-16:1) [Golgi membrane] | several | - | A0A3F2Y2Y9_DEKBR | -
phosphatidylethanolamine (1-16:0, 2-16:1) transport, Golgi membrane-ER membrane (arm) | phosphatidylethanolamine (1-16:0, 2-16:1) -> pmet_r_3821 | Golgi membrane | - | A0A3F2Y2Y9_DEKBR or A0A3F2XZV2_DEKBR or A0A3F2XZY8_DEKBR | -
phosphatidylethanolamine (1-16:0, 2-16:1) transport, Golgi membrane-ER membrane (No1) | pmet_r_3821 [Golgi membrane] + 3.5162e-11 prot_A0A3F2Y2Y9 [cytoplasm] -> phosphatidylethanolamine (1-16:0, 2-16:1) [endoplasmic reticulum membrane] | several | - | A0A3F2Y2Y9_DEKBR | -
phosphatidylethanolamine (1-16:0, 2-16:1) transport, Golgi membrane-ER membrane (No3) | pmet_r_3821 [Golgi membrane] + 3.5162e-11 prot_A0A3F2XZY8 [cytoplasm] -> phosphatidylethanolamine (1-16:0, 2-16:1) [endoplasmic reticulum membrane] | several | - | A0A3F2XZY8_DEKBR | -
phosphatidylethanolamine (1-16:0, 2-16:1) transport, Golgi membrane-ER membrane (reversible) (No2) | 3.5162e-11 prot_A0A3F2XZV2 [cytoplasm] + pmet_r_3821_REV [endoplasmic reticulum membrane] -> phosphatidylethanolamine (1-16:0, 2-16:1) [Golgi membrane] | several | - | A0A3F2XZV2_DEKBR | -
phosphatidylethanolamine (1-16:0, 2-16:1) transport, Golgi membrane-ER membrane (reversible) (No3) | 3.5162e-11 prot_A0A3F2XZY8 [cytoplasm] + pmet_r_3821_REV [endoplasmic reticulum membrane] -> phosphatidylethanolamine (1-16:0, 2-16:1) [Golgi membrane] | several | - | A0A3F2XZY8_DEKBR | -
phosphatidylethanolamine (1-16:0, 2-16:1) transport, ER membrane-cell envelope (reversible) (No2) | 3.5162e-11 prot_A0A3F2XZV2 [cytoplasm] + pmet_r_3885_REV [cell envelope] -> phosphatidylethanolamine (1-16:0, 2-16:1) [endoplasmic reticulum membrane] | several | - | A0A3F2XZV2_DEKBR | -
phosphatidylethanolamine (1-16:0, 2-16:1) transport, ER membrane-cell envelope (reversible) (No3) | 3.5162e-11 prot_A0A3F2XZY8 [cytoplasm] + pmet_r_3885_REV [cell envelope] -> phosphatidylethanolamine (1-16:0, 2-16:1) [endoplasmic reticulum membrane] | several | - | A0A3F2XZY8_DEKBR | -
phosphatidylethanolamine (1-16:0, 2-16:1) transport, ER membrane-cell envelope (No2) | 3.5162e-11 prot_A0A3F2XZV2 [cytoplasm] + pmet_r_3885 [endoplasmic reticulum membrane] -> phosphatidylethanolamine (1-16:0, 2-16:1) [cell envelope] | several | - | A0A3F2XZV2_DEKBR | -
phosphatidylethanolamine (1-16:0, 2-16:1) transport, ER membrane-cell envelope (No3) | 3.5162e-11 prot_A0A3F2XZY8 [cytoplasm] + pmet_r_3885 [endoplasmic reticulum membrane] -> phosphatidylethanolamine (1-16:0, 2-16:1) [cell envelope] | several | - | A0A3F2XZY8_DEKBR | -
phosphatidylethanolamine (1-16:1, 2-16:1) transport, Golgi membrane-ER membrane (No2) | 3.5162e-11 prot_A0A3F2XZV2 [cytoplasm] + pmet_r_3822 [Golgi membrane] -> phosphatidylethanolamine (1-16:1, 2-16:1) [endoplasmic reticulum membrane] | several | - | A0A3F2XZV2_DEKBR | -
phosphatidylethanolamine (1-16:1, 2-16:1) [endoplasmic reticulum membrane] SLIME rxn | phosphatidylethanolamine (1-16:1, 2-16:1) [endoplasmic reticulum membrane] -> 0.687939 phosphatidylethanolamine backbone [endoplasmic reticulum membrane] + 0.508826 C16:1 chain [cytoplasm] | several | - | - | -
phosphatidylethanolamine (1-16:1, 2-16:1) transport, ER membrane-lipid particle | phosphatidylethanolamine (1-16:1, 2-16:1) [endoplasmic reticulum membrane] -> phosphatidylethanolamine (1-16:1, 2-16:1) [lipid particle] | several | - | - | -
phosphatidylethanolamine (1-16:1, 2-16:1) transport, ER membrane-lipid particle (reversible) | phosphatidylethanolamine (1-16:1, 2-16:1) [lipid particle] -> phosphatidylethanolamine (1-16:1, 2-16:1) [endoplasmic reticulum membrane] | several | - | - | -
phosphatidylethanolamine (1-16:1, 2-16:1) transport, mitochondrial membrane-ER membrane (reversible) | phosphatidylethanolamine (1-16:1, 2-16:1) [endoplasmic reticulum membrane] -> phosphatidylethanolamine (1-16:1, 2-16:1) [mitochondrial membrane] | several | - | - | -
phosphatidylethanolamine (1-16:1, 2-16:1) transport, mitochondrial membrane-ER membrane | phosphatidylethanolamine (1-16:1, 2-16:1) [mitochondrial membrane] -> phosphatidylethanolamine (1-16:1, 2-16:1) [endoplasmic reticulum membrane] | several | - | - | -
phosphatidylethanolamine (1-16:1, 2-16:1) transport, vacuolar membrane-ER membrane (reversible) | phosphatidylethanolamine (1-16:1, 2-16:1) [endoplasmic reticulum membrane] -> phosphatidylethanolamine (1-16:1, 2-16:1) [vacuolar membrane] | several | - | - | -
phosphatidylethanolamine (1-16:1, 2-16:1) transport, vacuolar membrane-ER membrane | phosphatidylethanolamine (1-16:1, 2-16:1) [vacuolar membrane] -> phosphatidylethanolamine (1-16:1, 2-16:1) [endoplasmic reticulum membrane] | several | - | - | -
phosphatidylethanolamine (1-16:1, 2-16:1) transport, ER membrane-cell envelope (arm) | phosphatidylethanolamine (1-16:1, 2-16:1) -> pmet_r_3886 | endoplasmic reticulum membrane | - | A0A3F2Y2Y9_DEKBR or A0A3F2XZV2_DEKBR or A0A3F2XZY8_DEKBR | -
phosphatidylethanolamine (1-16:1, 2-16:1) transport, ER membrane-cell envelope (No1) | 3.5162e-11 prot_A0A3F2Y2Y9 [cytoplasm] + pmet_r_3886 [endoplasmic reticulum membrane] -> phosphatidylethanolamine (1-16:1, 2-16:1) [cell envelope] | several | - | A0A3F2Y2Y9_DEKBR | -
phosphatidylethanolamine (1-16:1, 2-16:1) transport, ER membrane-cell envelope (reversible) (arm) | phosphatidylethanolamine (1-16:1, 2-16:1) -> pmet_r_3886_REV | cell envelope | - | A0A3F2Y2Y9_DEKBR or A0A3F2XZV2_DEKBR or A0A3F2XZY8_DEKBR | -
phosphatidylethanolamine (1-16:1, 2-16:1) transport, ER membrane-cell envelope (reversible) (No1) | 3.5162e-11 prot_A0A3F2Y2Y9 [cytoplasm] + pmet_r_3886_REV [cell envelope] -> phosphatidylethanolamine (1-16:1, 2-16:1) [endoplasmic reticulum membrane] | several | - | A0A3F2Y2Y9_DEKBR | -
phosphatidylethanolamine (1-16:1, 2-16:1) transport, Golgi membrane-ER membrane (reversible) (arm) | phosphatidylethanolamine (1-16:1, 2-16:1) -> pmet_r_3822_REV | endoplasmic reticulum membrane | - | A0A3F2Y2Y9_DEKBR or A0A3F2XZV2_DEKBR or A0A3F2XZY8_DEKBR | -
phosphatidylethanolamine (1-16:1, 2-16:1) transport, Golgi membrane-ER membrane (reversible) (No1) | 3.5162e-11 prot_A0A3F2Y2Y9 [cytoplasm] + pmet_r_3822_REV [endoplasmic reticulum membrane] -> phosphatidylethanolamine (1-16:1, 2-16:1) [Golgi membrane] | several | - | A0A3F2Y2Y9_DEKBR | -
phosphatidylethanolamine (1-16:1, 2-16:1) transport, Golgi membrane-ER membrane (arm) | phosphatidylethanolamine (1-16:1, 2-16:1) -> pmet_r_3822 | Golgi membrane | - | A0A3F2Y2Y9_DEKBR or A0A3F2XZV2_DEKBR or A0A3F2XZY8_DEKBR | -
phosphatidylethanolamine (1-16:1, 2-16:1) transport, Golgi membrane-ER membrane (No1) | 3.5162e-11 prot_A0A3F2Y2Y9 [cytoplasm] + pmet_r_3822 [Golgi membrane] -> phosphatidylethanolamine (1-16:1, 2-16:1) [endoplasmic reticulum membrane] | several | - | A0A3F2Y2Y9_DEKBR | -
phosphatidylethanolamine (1-16:1, 2-16:1) transport, Golgi membrane-ER membrane (No3) | 3.5162e-11 prot_A0A3F2XZY8 [cytoplasm] + pmet_r_3822 [Golgi membrane] -> phosphatidylethanolamine (1-16:1, 2-16:1) [endoplasmic reticulum membrane] | several | - | A0A3F2XZY8_DEKBR | -
phosphatidylethanolamine (1-16:1, 2-16:1) transport, Golgi membrane-ER membrane (reversible) (No2) | 3.5162e-11 prot_A0A3F2XZV2 [cytoplasm] + pmet_r_3822_REV [endoplasmic reticulum membrane] -> phosphatidylethanolamine (1-16:1, 2-16:1) [Golgi membrane] | several | - | A0A3F2XZV2_DEKBR | -
phosphatidylethanolamine (1-16:1, 2-16:1) transport, Golgi membrane-ER membrane (reversible) (No3) | 3.5162e-11 prot_A0A3F2XZY8 [cytoplasm] + pmet_r_3822_REV [endoplasmic reticulum membrane] -> phosphatidylethanolamine (1-16:1, 2-16:1) [Golgi membrane] | several | - | A0A3F2XZY8_DEKBR | -
phosphatidylethanolamine (1-16:1, 2-16:1) transport, ER membrane-cell envelope (reversible) (No2) | 3.5162e-11 prot_A0A3F2XZV2 [cytoplasm] + pmet_r_3886_REV [cell envelope] -> phosphatidylethanolamine (1-16:1, 2-16:1) [endoplasmic reticulum membrane] | several | - | A0A3F2XZV2_DEKBR | -
phosphatidylethanolamine (1-16:1, 2-16:1) transport, ER membrane-cell envelope (reversible) (No3) | 3.5162e-11 prot_A0A3F2XZY8 [cytoplasm] + pmet_r_3886_REV [cell envelope] -> phosphatidylethanolamine (1-16:1, 2-16:1) [endoplasmic reticulum membrane] | several | - | A0A3F2XZY8_DEKBR | -
phosphatidylethanolamine (1-16:1, 2-16:1) transport, ER membrane-cell envelope (No2) | 3.5162e-11 prot_A0A3F2XZV2 [cytoplasm] + pmet_r_3886 [endoplasmic reticulum membrane] -> phosphatidylethanolamine (1-16:1, 2-16:1) [cell envelope] | several | - | A0A3F2XZV2_DEKBR | -
phosphatidylethanolamine (1-16:1, 2-16:1) transport, ER membrane-cell envelope (No3) | 3.5162e-11 prot_A0A3F2XZY8 [cytoplasm] + pmet_r_3886 [endoplasmic reticulum membrane] -> phosphatidylethanolamine (1-16:1, 2-16:1) [cell envelope] | several | - | A0A3F2XZY8_DEKBR | -
phosphatidylethanolamine (1-18:0, 2-16:1) transport, Golgi membrane-ER membrane (No2) | 3.5162e-11 prot_A0A3F2XZV2 [cytoplasm] + pmet_r_3823 [Golgi membrane] -> phosphatidylethanolamine (1-18:0, 2-16:1) [endoplasmic reticulum membrane] | several | - | A0A3F2XZV2_DEKBR | -
phosphatidylethanolamine (1-18:0, 2-16:1) [endoplasmic reticulum membrane] SLIME rxn | phosphatidylethanolamine (1-18:0, 2-16:1) [endoplasmic reticulum membrane] -> 0.718008 phosphatidylethanolamine backbone [endoplasmic reticulum membrane] + 0.254413 C16:1 chain [cytoplasm] + 0.284483 C18:0 chain [cytoplasm] | several | - | - | -
phosphatidylethanolamine (1-18:0, 2-16:1) transport, ER membrane-lipid particle | phosphatidylethanolamine (1-18:0, 2-16:1) [endoplasmic reticulum membrane] -> phosphatidylethanolamine (1-18:0, 2-16:1) [lipid particle] | several | - | - | -
phosphatidylethanolamine (1-18:0, 2-16:1) transport, ER membrane-lipid particle (reversible) | phosphatidylethanolamine (1-18:0, 2-16:1) [lipid particle] -> phosphatidylethanolamine (1-18:0, 2-16:1) [endoplasmic reticulum membrane] | several | - | - | -
phosphatidylethanolamine (1-18:0, 2-16:1) transport, mitochondrial membrane-ER membrane (reversible) | phosphatidylethanolamine (1-18:0, 2-16:1) [endoplasmic reticulum membrane] -> phosphatidylethanolamine (1-18:0, 2-16:1) [mitochondrial membrane] | several | - | - | -
phosphatidylethanolamine (1-18:0, 2-16:1) transport, mitochondrial membrane-ER membrane | phosphatidylethanolamine (1-18:0, 2-16:1) [mitochondrial membrane] -> phosphatidylethanolamine (1-18:0, 2-16:1) [endoplasmic reticulum membrane] | several | - | - | -
phosphatidylethanolamine (1-18:0, 2-16:1) transport, vacuolar membrane-ER membrane (reversible) | phosphatidylethanolamine (1-18:0, 2-16:1) [endoplasmic reticulum membrane] -> phosphatidylethanolamine (1-18:0, 2-16:1) [vacuolar membrane] | several | - | - | -
phosphatidylethanolamine (1-18:0, 2-16:1) transport, vacuolar membrane-ER membrane | phosphatidylethanolamine (1-18:0, 2-16:1) [vacuolar membrane] -> phosphatidylethanolamine (1-18:0, 2-16:1) [endoplasmic reticulum membrane] | several | - | - | -
phosphatidylethanolamine (1-18:0, 2-16:1) transport, ER membrane-cell envelope (arm) | phosphatidylethanolamine (1-18:0, 2-16:1) -> pmet_r_3887 | endoplasmic reticulum membrane | - | A0A3F2Y2Y9_DEKBR or A0A3F2XZV2_DEKBR or A0A3F2XZY8_DEKBR | -
phosphatidylethanolamine (1-18:0, 2-16:1) transport, ER membrane-cell envelope (No1) | 3.5162e-11 prot_A0A3F2Y2Y9 [cytoplasm] + pmet_r_3887 [endoplasmic reticulum membrane] -> phosphatidylethanolamine (1-18:0, 2-16:1) [cell envelope] | several | - | A0A3F2Y2Y9_DEKBR | -
phosphatidylethanolamine (1-18:0, 2-16:1) transport, ER membrane-cell envelope (reversible) (arm) | phosphatidylethanolamine (1-18:0, 2-16:1) -> pmet_r_3887_REV | cell envelope | - | A0A3F2Y2Y9_DEKBR or A0A3F2XZV2_DEKBR or A0A3F2XZY8_DEKBR | -
phosphatidylethanolamine (1-18:0, 2-16:1) transport, ER membrane-cell envelope (reversible) (No1) | 3.5162e-11 prot_A0A3F2Y2Y9 [cytoplasm] + pmet_r_3887_REV [cell envelope] -> phosphatidylethanolamine (1-18:0, 2-16:1) [endoplasmic reticulum membrane] | several | - | A0A3F2Y2Y9_DEKBR | -
phosphatidylethanolamine (1-18:0, 2-16:1) transport, Golgi membrane-ER membrane (reversible) (arm) | phosphatidylethanolamine (1-18:0, 2-16:1) -> pmet_r_3823_REV | endoplasmic reticulum membrane | - | A0A3F2Y2Y9_DEKBR or A0A3F2XZV2_DEKBR or A0A3F2XZY8_DEKBR | -
phosphatidylethanolamine (1-18:0, 2-16:1) transport, Golgi membrane-ER membrane (reversible) (No1) | 3.5162e-11 prot_A0A3F2Y2Y9 [cytoplasm] + pmet_r_3823_REV [endoplasmic reticulum membrane] -> phosphatidylethanolamine (1-18:0, 2-16:1) [Golgi membrane] | several | - | A0A3F2Y2Y9_DEKBR | -
phosphatidylethanolamine (1-18:0, 2-16:1) transport, Golgi membrane-ER membrane (arm) | phosphatidylethanolamine (1-18:0, 2-16:1) -> pmet_r_3823 | Golgi membrane | - | A0A3F2Y2Y9_DEKBR or A0A3F2XZV2_DEKBR or A0A3F2XZY8_DEKBR | -
phosphatidylethanolamine (1-18:0, 2-16:1) transport, Golgi membrane-ER membrane (No1) | 3.5162e-11 prot_A0A3F2Y2Y9 [cytoplasm] + pmet_r_3823 [Golgi membrane] -> phosphatidylethanolamine (1-18:0, 2-16:1) [endoplasmic reticulum membrane] | several | - | A0A3F2Y2Y9_DEKBR | -
phosphatidylethanolamine (1-18:0, 2-16:1) transport, Golgi membrane-ER membrane (No3) | 3.5162e-11 prot_A0A3F2XZY8 [cytoplasm] + pmet_r_3823 [Golgi membrane] -> phosphatidylethanolamine (1-18:0, 2-16:1) [endoplasmic reticulum membrane] | several | - | A0A3F2XZY8_DEKBR | -
phosphatidylethanolamine (1-18:0, 2-16:1) transport, Golgi membrane-ER membrane (reversible) (No2) | 3.5162e-11 prot_A0A3F2XZV2 [cytoplasm] + pmet_r_3823_REV [endoplasmic reticulum membrane] -> phosphatidylethanolamine (1-18:0, 2-16:1) [Golgi membrane] | several | - | A0A3F2XZV2_DEKBR | -
phosphatidylethanolamine (1-18:0, 2-16:1) transport, Golgi membrane-ER membrane (reversible) (No3) | 3.5162e-11 prot_A0A3F2XZY8 [cytoplasm] + pmet_r_3823_REV [endoplasmic reticulum membrane] -> phosphatidylethanolamine (1-18:0, 2-16:1) [Golgi membrane] | several | - | A0A3F2XZY8_DEKBR | -
phosphatidylethanolamine (1-18:0, 2-16:1) transport, ER membrane-cell envelope (reversible) (No2) | 3.5162e-11 prot_A0A3F2XZV2 [cytoplasm] + pmet_r_3887_REV [cell envelope] -> phosphatidylethanolamine (1-18:0, 2-16:1) [endoplasmic reticulum membrane] | several | - | A0A3F2XZV2_DEKBR | -
phosphatidylethanolamine (1-18:0, 2-16:1) transport, ER membrane-cell envelope (reversible) (No3) | 3.5162e-11 prot_A0A3F2XZY8 [cytoplasm] + pmet_r_3887_REV [cell envelope] -> phosphatidylethanolamine (1-18:0, 2-16:1) [endoplasmic reticulum membrane] | several | - | A0A3F2XZY8_DEKBR | -
phosphatidylethanolamine (1-18:0, 2-16:1) transport, ER membrane-cell envelope (No2) | 3.5162e-11 prot_A0A3F2XZV2 [cytoplasm] + pmet_r_3887 [endoplasmic reticulum membrane] -> phosphatidylethanolamine (1-18:0, 2-16:1) [cell envelope] | several | - | A0A3F2XZV2_DEKBR | -
phosphatidylethanolamine (1-18:0, 2-16:1) transport, ER membrane-cell envelope (No3) | 3.5162e-11 prot_A0A3F2XZY8 [cytoplasm] + pmet_r_3887 [endoplasmic reticulum membrane] -> phosphatidylethanolamine (1-18:0, 2-16:1) [cell envelope] | several | - | A0A3F2XZY8_DEKBR | -
phosphatidylethanolamine (1-18:1, 2-16:1) transport, Golgi membrane-ER membrane (No2) | 3.5162e-11 prot_A0A3F2XZV2 [cytoplasm] + pmet_r_3824 [Golgi membrane] -> phosphatidylethanolamine (1-18:1, 2-16:1) [endoplasmic reticulum membrane] | several | - | A0A3F2XZV2_DEKBR | -
phosphatidylethanolamine (1-18:1, 2-16:1) [endoplasmic reticulum membrane] SLIME rxn | phosphatidylethanolamine (1-18:1, 2-16:1) [endoplasmic reticulum membrane] -> 0.715992 phosphatidylethanolamine backbone [endoplasmic reticulum membrane] + 0.254413 C16:1 chain [cytoplasm] + 0.282467 C18:1 chain [cytoplasm] | several | - | - | -
phosphatidylethanolamine (1-18:1, 2-16:1) transport, ER membrane-lipid particle | phosphatidylethanolamine (1-18:1, 2-16:1) [endoplasmic reticulum membrane] -> phosphatidylethanolamine (1-18:1, 2-16:1) [lipid particle] | several | - | - | -
phosphatidylethanolamine (1-18:1, 2-16:1) transport, ER membrane-lipid particle (reversible) | phosphatidylethanolamine (1-18:1, 2-16:1) [lipid particle] -> phosphatidylethanolamine (1-18:1, 2-16:1) [endoplasmic reticulum membrane] | several | - | - | -
phosphatidylethanolamine (1-18:1, 2-16:1) transport, mitochondrial membrane-ER membrane (reversible) | phosphatidylethanolamine (1-18:1, 2-16:1) [endoplasmic reticulum membrane] -> phosphatidylethanolamine (1-18:1, 2-16:1) [mitochondrial membrane] | several | - | - | -
phosphatidylethanolamine (1-18:1, 2-16:1) transport, mitochondrial membrane-ER membrane | phosphatidylethanolamine (1-18:1, 2-16:1) [mitochondrial membrane] -> phosphatidylethanolamine (1-18:1, 2-16:1) [endoplasmic reticulum membrane] | several | - | - | -
phosphatidylethanolamine (1-18:1, 2-16:1) transport, vacuolar membrane-ER membrane (reversible) | phosphatidylethanolamine (1-18:1, 2-16:1) [endoplasmic reticulum membrane] -> phosphatidylethanolamine (1-18:1, 2-16:1) [vacuolar membrane] | several | - | - | -
phosphatidylethanolamine (1-18:1, 2-16:1) transport, vacuolar membrane-ER membrane | phosphatidylethanolamine (1-18:1, 2-16:1) [vacuolar membrane] -> phosphatidylethanolamine (1-18:1, 2-16:1) [endoplasmic reticulum membrane] | several | - | - | -
phosphatidylethanolamine (1-18:1, 2-16:1) transport, ER membrane-cell envelope (arm) | phosphatidylethanolamine (1-18:1, 2-16:1) -> pmet_r_3888 | endoplasmic reticulum membrane | - | A0A3F2Y2Y9_DEKBR or A0A3F2XZV2_DEKBR or A0A3F2XZY8_DEKBR | -
phosphatidylethanolamine (1-18:1, 2-16:1) transport, ER membrane-cell envelope (No1) | 3.5162e-11 prot_A0A3F2Y2Y9 [cytoplasm] + pmet_r_3888 [endoplasmic reticulum membrane] -> phosphatidylethanolamine (1-18:1, 2-16:1) [cell envelope] | several | - | A0A3F2Y2Y9_DEKBR | -
phosphatidylethanolamine (1-18:1, 2-16:1) transport, ER membrane-cell envelope (reversible) (arm) | phosphatidylethanolamine (1-18:1, 2-16:1) -> pmet_r_3888_REV | cell envelope | - | A0A3F2Y2Y9_DEKBR or A0A3F2XZV2_DEKBR or A0A3F2XZY8_DEKBR | -
phosphatidylethanolamine (1-18:1, 2-16:1) transport, ER membrane-cell envelope (reversible) (No1) | 3.5162e-11 prot_A0A3F2Y2Y9 [cytoplasm] + pmet_r_3888_REV [cell envelope] -> phosphatidylethanolamine (1-18:1, 2-16:1) [endoplasmic reticulum membrane] | several | - | A0A3F2Y2Y9_DEKBR | -
phosphatidylethanolamine (1-18:1, 2-16:1) transport, Golgi membrane-ER membrane (reversible) (arm) | phosphatidylethanolamine (1-18:1, 2-16:1) -> pmet_r_3824_REV | endoplasmic reticulum membrane | - | A0A3F2Y2Y9_DEKBR or A0A3F2XZV2_DEKBR or A0A3F2XZY8_DEKBR | -
phosphatidylethanolamine (1-18:1, 2-16:1) transport, Golgi membrane-ER membrane (reversible) (No1) | 3.5162e-11 prot_A0A3F2Y2Y9 [cytoplasm] + pmet_r_3824_REV [endoplasmic reticulum membrane] -> phosphatidylethanolamine (1-18:1, 2-16:1) [Golgi membrane] | several | - | A0A3F2Y2Y9_DEKBR | -
phosphatidylethanolamine (1-18:1, 2-16:1) transport, Golgi membrane-ER membrane (arm) | phosphatidylethanolamine (1-18:1, 2-16:1) -> pmet_r_3824 | Golgi membrane | - | A0A3F2Y2Y9_DEKBR or A0A3F2XZV2_DEKBR or A0A3F2XZY8_DEKBR | -
phosphatidylethanolamine (1-18:1, 2-16:1) transport, Golgi membrane-ER membrane (No1) | 3.5162e-11 prot_A0A3F2Y2Y9 [cytoplasm] + pmet_r_3824 [Golgi membrane] -> phosphatidylethanolamine (1-18:1, 2-16:1) [endoplasmic reticulum membrane] | several | - | A0A3F2Y2Y9_DEKBR | -
phosphatidylethanolamine (1-18:1, 2-16:1) transport, Golgi membrane-ER membrane (No3) | 3.5162e-11 prot_A0A3F2XZY8 [cytoplasm] + pmet_r_3824 [Golgi membrane] -> phosphatidylethanolamine (1-18:1, 2-16:1) [endoplasmic reticulum membrane] | several | - | A0A3F2XZY8_DEKBR | -
phosphatidylethanolamine (1-18:1, 2-16:1) transport, Golgi membrane-ER membrane (reversible) (No2) | 3.5162e-11 prot_A0A3F2XZV2 [cytoplasm] + pmet_r_3824_REV [endoplasmic reticulum membrane] -> phosphatidylethanolamine (1-18:1, 2-16:1) [Golgi membrane] | several | - | A0A3F2XZV2_DEKBR | -
phosphatidylethanolamine (1-18:1, 2-16:1) transport, Golgi membrane-ER membrane (reversible) (No3) | 3.5162e-11 prot_A0A3F2XZY8 [cytoplasm] + pmet_r_3824_REV [endoplasmic reticulum membrane] -> phosphatidylethanolamine (1-18:1, 2-16:1) [Golgi membrane] | several | - | A0A3F2XZY8_DEKBR | -
phosphatidylethanolamine (1-18:1, 2-16:1) transport, ER membrane-cell envelope (reversible) (No2) | 3.5162e-11 prot_A0A3F2XZV2 [cytoplasm] + pmet_r_3888_REV [cell envelope] -> phosphatidylethanolamine (1-18:1, 2-16:1) [endoplasmic reticulum membrane] | several | - | A0A3F2XZV2_DEKBR | -
phosphatidylethanolamine (1-18:1, 2-16:1) transport, ER membrane-cell envelope (reversible) (No3) | 3.5162e-11 prot_A0A3F2XZY8 [cytoplasm] + pmet_r_3888_REV [cell envelope] -> phosphatidylethanolamine (1-18:1, 2-16:1) [endoplasmic reticulum membrane] | several | - | A0A3F2XZY8_DEKBR | -
phosphatidylethanolamine (1-18:1, 2-16:1) transport, ER membrane-cell envelope (No2) | 3.5162e-11 prot_A0A3F2XZV2 [cytoplasm] + pmet_r_3888 [endoplasmic reticulum membrane] -> phosphatidylethanolamine (1-18:1, 2-16:1) [cell envelope] | several | - | A0A3F2XZV2_DEKBR | -
phosphatidylethanolamine (1-18:1, 2-16:1) transport, ER membrane-cell envelope (No3) | 3.5162e-11 prot_A0A3F2XZY8 [cytoplasm] + pmet_r_3888 [endoplasmic reticulum membrane] -> phosphatidylethanolamine (1-18:1, 2-16:1) [cell envelope] | several | - | A0A3F2XZY8_DEKBR | -
phosphatidylethanolamine (1-16:0, 2-18:1) transport, Golgi membrane-ER membrane (No2) | 3.5162e-11 prot_A0A3F2XZV2 [cytoplasm] + pmet_r_3825 [Golgi membrane] -> phosphatidylethanolamine (1-16:0, 2-18:1) [endoplasmic reticulum membrane] | several | - | A0A3F2XZV2_DEKBR | -
phosphatidylethanolamine (1-16:0, 2-18:1) [endoplasmic reticulum membrane] SLIME rxn | phosphatidylethanolamine (1-16:0, 2-18:1) [endoplasmic reticulum membrane] -> 0.718008 phosphatidylethanolamine backbone [endoplasmic reticulum membrane] + 0.256429 C16:0 chain [cytoplasm] + 0.282467 C18:1 chain [cytoplasm] | several | - | - | -
phosphatidylethanolamine (1-16:0, 2-18:1) transport, ER membrane-lipid particle | phosphatidylethanolamine (1-16:0, 2-18:1) [endoplasmic reticulum membrane] -> phosphatidylethanolamine (1-16:0, 2-18:1) [lipid particle] | several | - | - | -
phosphatidylethanolamine (1-16:0, 2-18:1) transport, ER membrane-lipid particle (reversible) | phosphatidylethanolamine (1-16:0, 2-18:1) [lipid particle] -> phosphatidylethanolamine (1-16:0, 2-18:1) [endoplasmic reticulum membrane] | several | - | - | -
phosphatidylethanolamine (1-16:0, 2-18:1) transport, mitochondrial membrane-ER membrane (reversible) | phosphatidylethanolamine (1-16:0, 2-18:1) [endoplasmic reticulum membrane] -> phosphatidylethanolamine (1-16:0, 2-18:1) [mitochondrial membrane] | several | - | - | -
phosphatidylethanolamine (1-16:0, 2-18:1) transport, mitochondrial membrane-ER membrane | phosphatidylethanolamine (1-16:0, 2-18:1) [mitochondrial membrane] -> phosphatidylethanolamine (1-16:0, 2-18:1) [endoplasmic reticulum membrane] | several | - | - | -
phosphatidylethanolamine (1-16:0, 2-18:1) transport, vacuolar membrane-ER membrane (reversible) | phosphatidylethanolamine (1-16:0, 2-18:1) [endoplasmic reticulum membrane] -> phosphatidylethanolamine (1-16:0, 2-18:1) [vacuolar membrane] | several | - | - | -
phosphatidylethanolamine (1-16:0, 2-18:1) transport, vacuolar membrane-ER membrane | phosphatidylethanolamine (1-16:0, 2-18:1) [vacuolar membrane] -> phosphatidylethanolamine (1-16:0, 2-18:1) [endoplasmic reticulum membrane] | several | - | - | -
phosphatidylethanolamine (1-16:0, 2-18:1) transport, ER membrane-cell envelope (arm) | phosphatidylethanolamine (1-16:0, 2-18:1) -> pmet_r_3889 | endoplasmic reticulum membrane | - | A0A3F2Y2Y9_DEKBR or A0A3F2XZV2_DEKBR or A0A3F2XZY8_DEKBR | -
phosphatidylethanolamine (1-16:0, 2-18:1) transport, ER membrane-cell envelope (No1) | 3.5162e-11 prot_A0A3F2Y2Y9 [cytoplasm] + pmet_r_3889 [endoplasmic reticulum membrane] -> phosphatidylethanolamine (1-16:0, 2-18:1) [cell envelope] | several | - | A0A3F2Y2Y9_DEKBR | -
phosphatidylethanolamine (1-16:0, 2-18:1) transport, ER membrane-cell envelope (reversible) (arm) | phosphatidylethanolamine (1-16:0, 2-18:1) -> pmet_r_3889_REV | cell envelope | - | A0A3F2Y2Y9_DEKBR or A0A3F2XZV2_DEKBR or A0A3F2XZY8_DEKBR | -
phosphatidylethanolamine (1-16:0, 2-18:1) transport, ER membrane-cell envelope (reversible) (No1) | 3.5162e-11 prot_A0A3F2Y2Y9 [cytoplasm] + pmet_r_3889_REV [cell envelope] -> phosphatidylethanolamine (1-16:0, 2-18:1) [endoplasmic reticulum membrane] | several | - | A0A3F2Y2Y9_DEKBR | -
phosphatidylethanolamine (1-16:0, 2-18:1) transport, Golgi membrane-ER membrane (reversible) (arm) | phosphatidylethanolamine (1-16:0, 2-18:1) -> pmet_r_3825_REV | endoplasmic reticulum membrane | - | A0A3F2Y2Y9_DEKBR or A0A3F2XZV2_DEKBR or A0A3F2XZY8_DEKBR | -
phosphatidylethanolamine (1-16:0, 2-18:1) transport, Golgi membrane-ER membrane (reversible) (No1) | 3.5162e-11 prot_A0A3F2Y2Y9 [cytoplasm] + pmet_r_3825_REV [endoplasmic reticulum membrane] -> phosphatidylethanolamine (1-16:0, 2-18:1) [Golgi membrane] | several | - | A0A3F2Y2Y9_DEKBR | -
phosphatidylethanolamine (1-16:0, 2-18:1) transport, Golgi membrane-ER membrane (arm) | phosphatidylethanolamine (1-16:0, 2-18:1) -> pmet_r_3825 | Golgi membrane | - | A0A3F2Y2Y9_DEKBR or A0A3F2XZV2_DEKBR or A0A3F2XZY8_DEKBR | -
phosphatidylethanolamine (1-16:0, 2-18:1) transport, Golgi membrane-ER membrane (No1) | 3.5162e-11 prot_A0A3F2Y2Y9 [cytoplasm] + pmet_r_3825 [Golgi membrane] -> phosphatidylethanolamine (1-16:0, 2-18:1) [endoplasmic reticulum membrane] | several | - | A0A3F2Y2Y9_DEKBR | -
phosphatidylethanolamine (1-16:0, 2-18:1) transport, Golgi membrane-ER membrane (No3) | 3.5162e-11 prot_A0A3F2XZY8 [cytoplasm] + pmet_r_3825 [Golgi membrane] -> phosphatidylethanolamine (1-16:0, 2-18:1) [endoplasmic reticulum membrane] | several | - | A0A3F2XZY8_DEKBR | -
phosphatidylethanolamine (1-16:0, 2-18:1) transport, Golgi membrane-ER membrane (reversible) (No2) | 3.5162e-11 prot_A0A3F2XZV2 [cytoplasm] + pmet_r_3825_REV [endoplasmic reticulum membrane] -> phosphatidylethanolamine (1-16:0, 2-18:1) [Golgi membrane] | several | - | A0A3F2XZV2_DEKBR | -
phosphatidylethanolamine (1-16:0, 2-18:1) transport, Golgi membrane-ER membrane (reversible) (No3) | 3.5162e-11 prot_A0A3F2XZY8 [cytoplasm] + pmet_r_3825_REV [endoplasmic reticulum membrane] -> phosphatidylethanolamine (1-16:0, 2-18:1) [Golgi membrane] | several | - | A0A3F2XZY8_DEKBR | -
phosphatidylethanolamine (1-16:0, 2-18:1) transport, ER membrane-cell envelope (reversible) (No2) | 3.5162e-11 prot_A0A3F2XZV2 [cytoplasm] + pmet_r_3889_REV [cell envelope] -> phosphatidylethanolamine (1-16:0, 2-18:1) [endoplasmic reticulum membrane] | several | - | A0A3F2XZV2_DEKBR | -
phosphatidylethanolamine (1-16:0, 2-18:1) transport, ER membrane-cell envelope (reversible) (No3) | 3.5162e-11 prot_A0A3F2XZY8 [cytoplasm] + pmet_r_3889_REV [cell envelope] -> phosphatidylethanolamine (1-16:0, 2-18:1) [endoplasmic reticulum membrane] | several | - | A0A3F2XZY8_DEKBR | -
phosphatidylethanolamine (1-16:0, 2-18:1) transport, ER membrane-cell envelope (No2) | 3.5162e-11 prot_A0A3F2XZV2 [cytoplasm] + pmet_r_3889 [endoplasmic reticulum membrane] -> phosphatidylethanolamine (1-16:0, 2-18:1) [cell envelope] | several | - | A0A3F2XZV2_DEKBR | -
phosphatidylethanolamine (1-16:0, 2-18:1) transport, ER membrane-cell envelope (No3) | 3.5162e-11 prot_A0A3F2XZY8 [cytoplasm] + pmet_r_3889 [endoplasmic reticulum membrane] -> phosphatidylethanolamine (1-16:0, 2-18:1) [cell envelope] | several | - | A0A3F2XZY8_DEKBR | -
phosphatidylethanolamine (1-16:1, 2-18:1) transport, Golgi membrane-ER membrane (No2) | 3.5162e-11 prot_A0A3F2XZV2 [cytoplasm] + pmet_r_3826 [Golgi membrane] -> phosphatidylethanolamine (1-16:1, 2-18:1) [endoplasmic reticulum membrane] | several | - | A0A3F2XZV2_DEKBR | -
phosphatidylethanolamine (1-16:1, 2-18:1) [endoplasmic reticulum membrane] SLIME rxn | phosphatidylethanolamine (1-16:1, 2-18:1) [endoplasmic reticulum membrane] -> 0.715992 phosphatidylethanolamine backbone [endoplasmic reticulum membrane] + 0.254413 C16:1 chain [cytoplasm] + 0.282467 C18:1 chain [cytoplasm] | several | - | - | -
phosphatidylethanolamine (1-16:1, 2-18:1) transport, ER membrane-lipid particle | phosphatidylethanolamine (1-16:1, 2-18:1) [endoplasmic reticulum membrane] -> phosphatidylethanolamine (1-16:1, 2-18:1) [lipid particle] | several | - | - | -
phosphatidylethanolamine (1-16:1, 2-18:1) transport, ER membrane-lipid particle (reversible) | phosphatidylethanolamine (1-16:1, 2-18:1) [lipid particle] -> phosphatidylethanolamine (1-16:1, 2-18:1) [endoplasmic reticulum membrane] | several | - | - | -
phosphatidylethanolamine (1-16:1, 2-18:1) transport, mitochondrial membrane-ER membrane (reversible) | phosphatidylethanolamine (1-16:1, 2-18:1) [endoplasmic reticulum membrane] -> phosphatidylethanolamine (1-16:1, 2-18:1) [mitochondrial membrane] | several | - | - | -
phosphatidylethanolamine (1-16:1, 2-18:1) transport, mitochondrial membrane-ER membrane | phosphatidylethanolamine (1-16:1, 2-18:1) [mitochondrial membrane] -> phosphatidylethanolamine (1-16:1, 2-18:1) [endoplasmic reticulum membrane] | several | - | - | -
phosphatidylethanolamine (1-16:1, 2-18:1) transport, vacuolar membrane-ER membrane (reversible) | phosphatidylethanolamine (1-16:1, 2-18:1) [endoplasmic reticulum membrane] -> phosphatidylethanolamine (1-16:1, 2-18:1) [vacuolar membrane] | several | - | - | -
phosphatidylethanolamine (1-16:1, 2-18:1) transport, vacuolar membrane-ER membrane | phosphatidylethanolamine (1-16:1, 2-18:1) [vacuolar membrane] -> phosphatidylethanolamine (1-16:1, 2-18:1) [endoplasmic reticulum membrane] | several | - | - | -
phosphatidylethanolamine (1-16:1, 2-18:1) transport, ER membrane-cell envelope (arm) | phosphatidylethanolamine (1-16:1, 2-18:1) -> pmet_r_3890 | endoplasmic reticulum membrane | - | A0A3F2Y2Y9_DEKBR or A0A3F2XZV2_DEKBR or A0A3F2XZY8_DEKBR | -
phosphatidylethanolamine (1-16:1, 2-18:1) transport, ER membrane-cell envelope (No1) | 3.5162e-11 prot_A0A3F2Y2Y9 [cytoplasm] + pmet_r_3890 [endoplasmic reticulum membrane] -> phosphatidylethanolamine (1-16:1, 2-18:1) [cell envelope] | several | - | A0A3F2Y2Y9_DEKBR | -
phosphatidylethanolamine (1-16:1, 2-18:1) transport, ER membrane-cell envelope (reversible) (arm) | phosphatidylethanolamine (1-16:1, 2-18:1) -> pmet_r_3890_REV | cell envelope | - | A0A3F2Y2Y9_DEKBR or A0A3F2XZV2_DEKBR or A0A3F2XZY8_DEKBR | -
phosphatidylethanolamine (1-16:1, 2-18:1) transport, ER membrane-cell envelope (reversible) (No1) | 3.5162e-11 prot_A0A3F2Y2Y9 [cytoplasm] + pmet_r_3890_REV [cell envelope] -> phosphatidylethanolamine (1-16:1, 2-18:1) [endoplasmic reticulum membrane] | several | - | A0A3F2Y2Y9_DEKBR | -
phosphatidylethanolamine (1-16:1, 2-18:1) transport, Golgi membrane-ER membrane (reversible) (arm) | phosphatidylethanolamine (1-16:1, 2-18:1) -> pmet_r_3826_REV | endoplasmic reticulum membrane | - | A0A3F2Y2Y9_DEKBR or A0A3F2XZV2_DEKBR or A0A3F2XZY8_DEKBR | -
phosphatidylethanolamine (1-16:1, 2-18:1) transport, Golgi membrane-ER membrane (reversible) (No1) | 3.5162e-11 prot_A0A3F2Y2Y9 [cytoplasm] + pmet_r_3826_REV [endoplasmic reticulum membrane] -> phosphatidylethanolamine (1-16:1, 2-18:1) [Golgi membrane] | several | - | A0A3F2Y2Y9_DEKBR | -
phosphatidylethanolamine (1-16:1, 2-18:1) transport, Golgi membrane-ER membrane (arm) | phosphatidylethanolamine (1-16:1, 2-18:1) -> pmet_r_3826 | Golgi membrane | - | A0A3F2Y2Y9_DEKBR or A0A3F2XZV2_DEKBR or A0A3F2XZY8_DEKBR | -
phosphatidylethanolamine (1-16:1, 2-18:1) transport, Golgi membrane-ER membrane (No1) | 3.5162e-11 prot_A0A3F2Y2Y9 [cytoplasm] + pmet_r_3826 [Golgi membrane] -> phosphatidylethanolamine (1-16:1, 2-18:1) [endoplasmic reticulum membrane] | several | - | A0A3F2Y2Y9_DEKBR | -
phosphatidylethanolamine (1-16:1, 2-18:1) transport, Golgi membrane-ER membrane (No3) | 3.5162e-11 prot_A0A3F2XZY8 [cytoplasm] + pmet_r_3826 [Golgi membrane] -> phosphatidylethanolamine (1-16:1, 2-18:1) [endoplasmic reticulum membrane] | several | - | A0A3F2XZY8_DEKBR | -
phosphatidylethanolamine (1-16:1, 2-18:1) transport, Golgi membrane-ER membrane (reversible) (No2) | 3.5162e-11 prot_A0A3F2XZV2 [cytoplasm] + pmet_r_3826_REV [endoplasmic reticulum membrane] -> phosphatidylethanolamine (1-16:1, 2-18:1) [Golgi membrane] | several | - | A0A3F2XZV2_DEKBR | -
phosphatidylethanolamine (1-16:1, 2-18:1) transport, Golgi membrane-ER membrane (reversible) (No3) | 3.5162e-11 prot_A0A3F2XZY8 [cytoplasm] + pmet_r_3826_REV [endoplasmic reticulum membrane] -> phosphatidylethanolamine (1-16:1, 2-18:1) [Golgi membrane] | several | - | A0A3F2XZY8_DEKBR | -
phosphatidylethanolamine (1-16:1, 2-18:1) transport, ER membrane-cell envelope (reversible) (No2) | 3.5162e-11 prot_A0A3F2XZV2 [cytoplasm] + pmet_r_3890_REV [cell envelope] -> phosphatidylethanolamine (1-16:1, 2-18:1) [endoplasmic reticulum membrane] | several | - | A0A3F2XZV2_DEKBR | -
phosphatidylethanolamine (1-16:1, 2-18:1) transport, ER membrane-cell envelope (reversible) (No3) | 3.5162e-11 prot_A0A3F2XZY8 [cytoplasm] + pmet_r_3890_REV [cell envelope] -> phosphatidylethanolamine (1-16:1, 2-18:1) [endoplasmic reticulum membrane] | several | - | A0A3F2XZY8_DEKBR | -